Protein modification > glycosylation > O-linked glycosylation
Lactuca sativa, MapMan bin assignment (PLAZA 5.0)

Identifier: 18.1.2
Parent bin: Protein modification > glycosylation
Child terms with annotated genes: Protein modification > glycosylation > O-linked glycosylation > hydroxyproline O-linked glycosylation (12); Protein modification > glycosylation > O-linked glycosylation > serine/threonine O-linked glycosylation (5)

Protein modification > glycosylation > O-linked glycosylation > hydroxyproline O-linked glycosylation (12):
- Lsat_1_v5_gn_1_43720
- Lsat_1_v5_gn_5_29281
- Lsat_1_v5_gn_6_20300
- Lsat_1_v5_gn_7_31821
- Lsat_1_v5_gn_2_134401
- Lsat_1_v5_gn_2_36360
- Lsat_1_v5_gn_6_20140
- Lsat_1_v5_gn_7_29060
- Lsat_1_v5_gn_4_105621
- Lsat_1_v5_gn_6_86141
- Lsat_1_v5_gn_3_20301
- Lsat_1_v5_gn_5_18581

Protein modification > glycosylation > O-linked glycosylation > serine/threonine O-linked glycosylation (5):
- Lsat_1_v5_gn_6_99661
- Lsat_1_v5_gn_8_151020
- Lsat_1_v5_gn_9_40501
- Lsat_1_v5_gn_8_74960
- Lsat_1_v5_gn_2_49120
